Organism: Escherichia coli ED1a
Category: Metabolite Pathway / Metabolic

Description:
The sulfur metabolism pathway starts in three possible ways. The first is the uptake of sulfate through an active transport reaction via a sulfate transport system containing an ATP-binding protein which hydrolyses ATP. Sulfate is converted by the sulfate adenylyltransferase enzymatic complex to adenosine phosphosulfate through the addition of adenine from a molecule of ATP, along with one phosphate group. Adenosine phosphosulfate is further converted to phoaphoadenosine phosphosulfate through an ATP hydrolysis and dehydrogenation reaction by the adenylyl-sulfate kinase. Phoaphoadenosine phosphosulfate is finally dehydrogenated and converted to sulfite by phosphoadenosine phosphosulfate reductase. This reaction requires magnesium, and adenosine 3',5'-diphosphate is the bi-product. A thioredoxin is also oxidized. Sulfite can also be produced from the dehydrogenation of cyanide along with the conversion of thiosulfate to thiocyanate by the thiosulfate sulfurtransferase enzymatic complex. Sulfite next undergoes a series of reactions that lead to the production of pyruvic acid, which is a precursor for pathways such as gluconeogenesis. The first reaction in this series is the conversion of sulfite to hydrogen sulfide through hygrogenation and the deoxygenation of sulfite to form a water molecule. The reaction is catalyzed by the sulfite reductase [NADPH] flavoprotein alpha and beta components. Siroheme, 4Fe-4S, flavin mononucleotide, and FAD function as cofactors or prosthetic groups. Hydrogen sulfide next undergoes dehydrogenation in a reversible reaction to form L-Cysteine and acetic acid, via the cysteine synthase complex and the coenzyme pyridoxal 5'-phosphate. L-Cysteine is dehydrogenated and converted to 2-aminoacrylic acid (a bronsted acid) and hydrogen sulfide(which may be reused) by a larger enzymatic complex composed of cysteine synthase A/B, protein malY, cystathionine-β-lyase, and tryptophanase, along with the coenzyme pyridoxal 5'-phosphate. 2-aminoacrylic acid isomerizes to 2-iminopropanoate, which along with a water molecule and a hydrogen ion is lastly converted to pyruvic acid and ammonium in a spontaneous fashion. The second possible initial starting point for sulfur metabolism is the import of taurine(an alternate sulfur source) into the cytoplasm via the taurine ABC transporter complex. Taurine, oxoglutaric acid, and oxygen are converted to sulfite by the alpha-ketoglutarate-dependent taurine dioxygenase. Carbon dioxide, succinic acid, and aminoacetaldehyde are bi-products of this reaction. Sulfite next enters pyruvic acid synthesis as already described. The third variant of sulfur metabolism starts with the import of an alkyl sulfate, in this case 1-butanesulfonate, into the cytoplasm via an aliphatic sulfonate ABC transporter complex which hydrolyses ATP. 1-butanesulfonate is dehydrogenated and along with oxygen is converted to sulfite and betaine aldehyde by the FMNH2-dependent alkanesulfonate monooxygenase enzyme. Water and flavin mononucleotide(which is used in a subsequent reaction as a prosthetic group) are also produced. Sulfite is next converted to pyruvic acid by the process already described.

Reactions among these elements:
1. Adenosine triphosphate + Adenosine phosphosulfate => Adenosine diphosphate + Phosphoadenosine phosphosulfate; enzyme: Adenylyl-sulfate kinase
2. 2-Aminoacrylic acid => 2-iminopropanoate
3. 2-iminopropanoate + Water + Hydrogen Ion => Ammonium + Pyruvic acid
4. L-Cysteine => Hydrogen Ion + Hydrogen sulfide + 2-Aminoacrylic acid; enzyme: cysteine synthase B
5. Hydrogen sulfide + O-Acetylserine <=> L-Cysteine + Acetic acid + Hydrogen Ion; enzyme: cysteine synthase B

Proteins:
Taurine-binding periplasmic protein; Taurine transport system permease protein tauC; Taurine import ATP-binding protein TauB; Sulfate adenylyltransferase subunit 2; Sulfate adenylyltransferase subunit 1; Adenylyl-sulfate kinase; Thiosulfate sulfurtransferase glpE; Thiosulfate sulfurtransferase PspE; 3-mercaptopyruvate sulfurtransferase; Membrane protein; Sulfite reductase [NADPH] flavoprotein alpha-component; Sulfite reductase [NADPH] hemoprotein beta-component; Protein malY; Cystathionine beta-lyase metC; Cysteine synthase B; Cysteine synthase A; Tryptophanase; 3'(2'),5'-bisphosphate nucleotidase cysQ; Phosphoadenosine phosphosulfate reductase; Alpha-ketoglutarate-dependent taurine dioxygenase; Alkanesulfonate monooxygenase; Sulfate-binding protein; Sulfate transport system permease protein cysW; Sulfate transport system permease protein cysT; Sulfate/thiosulfate import ATP-binding protein cysA; Putative aliphatic sulfonates-binding protein; Pyruvate dehydrogenase; Putative aliphatic sulfonates transport permease protein ssuC; Aliphatic sulfonates import ATP-binding protein SsuB

Genes in the diagram:
cysM, cysK

Compounds and other labels in the diagram:
2-Aminoacrylic acid; 2-iminopropanoate; 3-(N-morpholino)propanesulfonate; Acetic acid; Adenosine 3',5'-diphosphate; Adenosine phosphosulfate; Aminoacetaldehyde; Ammonium; Cyanide; Flavin Mononucleotide; FMNH2; Hydrogen sulfide; L-Cysteine; Magnesium; NADP; NADPH; O-Acetylserine; oxidized thioredoxin ; Oxoglutaric acid; Phosphoadenosine phosphosulfate; Pyridoxal 5'-phosphate; Pyruvic acid; reduced thioredoxin; Succinic acid; Sulfate; Sulfite; Taurine; Thiocyanate; Thiosulfate; Betaine aldehyde

References:
PMID 2185135, PMID 1316900, PMID 9278503, PMID 16738553, PMID 1332767, PMID 8955387, PMID 3045764, PMID 1712397, PMID 9097039, PMID 14672665, PMID 7982894, PMID 9205837

Pathway: Sulfur Metabolism (Propanesulfonate) (SMP0440923)